Protein homeostasis > ubiquitin-proteasome system > ubiquitin-fold protein conjugation > ubiquitin conjugation (ubiquitylation) > ubiquitin-activating E1 protein (UBA)
Aquilegia oxysepala, MapMan bin assignment (PLAZA 5.0)

Identifier: 19.2.2.1.2
Parent bin: Protein homeostasis > ubiquitin-proteasome system > ubiquitin-fold protein conjugation > ubiquitin conjugation (ubiquitylation)

Genes assigned to this bin (5):
Aqoxy1G01321, Aqoxy4G03129, Aqoxy59s002, Aqoxy2G02257, Aqoxy2G02236
